UMP biosynthesis via de novo pathway in Pseudomonas jilinensis

Class: Pyrimidine metabolism. Proteins placed by automatic annotation (unreviewed entries).

Sub-pathway: (S)-dihydroorotate from bicarbonate
Step 1 of 3: carbamoyl-phosphate synthase (glutamine-hydrolyzing) (EC 6.3.5.5); glutaminase (EC 3.5.1.2). Genes: carA (C2846_14615, A0A396RUS8)
  hydrogencarbonate + L-glutamine + 2 ATP + H2O = carbamoyl phosphate + L-glutamate + 2 ADP + phosphate + 2 H(+) [RHEA:18633]
  L-glutamine + H2O = L-glutamate + NH4(+) [RHEA:15889]
Step 1 of 3: carbamoyl-phosphate synthase (glutamine-hydrolyzing) (EC 6.3.5.5); carbamoyl-phosphate synthase (ammonia) (EC 6.3.4.16). Genes: carB (C2846_14610, A0A396RV62)
  hydrogencarbonate + L-glutamine + 2 ATP + H2O = carbamoyl phosphate + L-glutamate + 2 ADP + phosphate + 2 H(+) [RHEA:18633]
  hydrogencarbonate + NH4(+) + 2 ATP = carbamoyl phosphate + 2 ADP + phosphate + 2 H(+) [RHEA:18029]
Step 2 of 3: aspartate carbamoyltransferase (EC 2.1.3.2). Genes: pyrB (C2846_09050, A0A396RXR6)
  carbamoyl phosphate + L-aspartate = N-carbamoyl-L-aspartate + phosphate + H(+) [RHEA:20013]
Step 3 of 3: dihydroorotase (EC 3.5.2.3). Genes: pyrC (C2846_11205, A0A396S4C7)
  (S)-dihydroorotate + H2O = N-carbamoyl-L-aspartate + H(+) [RHEA:24296]

Sub-pathway: orotate from (S)-dihydroorotate (quinone route)
Step 1 of 1: dihydroorotate dehydrogenase (quinone) (EC 1.3.5.2). Genes: pyrD (C2846_02130, A0A396S707)
  (S)-dihydroorotate + a quinone = orotate + a quinol [RHEA:30187]

Sub-pathway: UMP from orotate
Step 1 of 2: orotate phosphoribosyltransferase (EC 2.4.2.10). Genes: pyrE (C2846_11775, A0A396RWV3)
  orotidine 5'-phosphate + diphosphate = orotate + 5-phospho-alpha-D-ribose 1-diphosphate [RHEA:10380]
Step 2 of 2: orotidine-5'-phosphate decarboxylase (EC 4.1.1.23). Genes: pyrF (C2846_06220, A0A396S5U1)
  orotidine 5'-phosphate + H(+) = UMP + CO2 [RHEA:11596]
